ABTB1
Organism: Homo sapiens
Evidence: text mining, prediction, high-throughput screens or automatic expansion of pathway diagrams; not curated as such by hand
Identifier: Q969K4
Protein name: Ankyrin repeat and BTB/POZ domain-containing protein 1

Text-mined or predicted regulation:
1. Transcription factors without a cited paper, each regulates transcription of ABTB1: CTCF [PAZAR, DoRothEA confidence D]; SREBF2 [HOCOMOCO, ReMap, DoRothEA confidence C]; ZFX [ReMap, DoRothEA confidence D]